FMN biosynthesis in Pseudidiomarina woesei

Class: Cofactor biosynthesis. Proteins placed by automatic annotation (unreviewed entries).

Sub-pathway: FMN from riboflavin (ATP route)
Step 1 of 1: riboflavin kinase (EC 2.7.1.26); FAD synthase (EC 2.7.7.2). Genes: Ga0061064_0781 (A0A0K6GZ81)
  riboflavin + ATP = FMN + ADP + H(+) [RHEA:14357]
  FMN + ATP + H(+) = FAD + diphosphate [RHEA:17237]
